# Cell adhesion molecules - Alligator mississippiensis (American alligator)
KEGG pathway amj04514
Organism: Alligator mississippiensis (American alligator) (Eukaryotes > Animals > Reptiles > Crocodylia)
Derived from the reference map by orthology, which does not show that the pathway is active here.
Class: Environmental Information Processing > Signaling molecules and interaction

Cell adhesion molecules (CAMs) are (glyco)proteins expressed on the cell surface and play a critical role in a wide array of biologic processes that include hemostasis, the immune response, inflammation, embryogenesis, and development of neuronal tissue. There are four main groups: the integrin family, the immunoglobulin superfamily, selectins, and cadherins. Membrane proteins that mediate immune cell–cell interactions fall into different categories, namely those involved in antigen recognition, costimulation and cellular adhesion. Furthermore cell-cell adhesions are important for brain morphology and highly coordinated brain functions such as memory and learning. During early development of the nervous system, neurons elongate their axons towards their targets and establish and maintain synapses through formation of cell-cell adhesions. Cell-cell adhesions also underpin axon-axon contacts and link neurons with supporting schwann cells and oligodendrocytes.

Interactions and regulation (reference wiring, genes placed by orthology)
CD58 activates CD2.
CLDN10 group (CLDN10, CLDN19, CLDN11, CLDN15, CLDN25, CLDN12, CLDN18, CLDN7, CLDN20, CLDN1, CLDN3, CLDN14, CLDN6, CLDN4, CLDN9, CLDN2, CLDN8, CLDN17, CLDN5, CLDN16, 102562605 [CLDN], 102569936 [CLDN], 102573189 [CLDN], 106737297 [CLDN], 106737590 [CLDN]) binds CLDN10 group.
OCLN/102562338 [OCLN]/106739579 [OCLN] binds OCLN/102562338 [OCLN]/106739579 [OCLN].
F11R binds F11R and the complex of ITGB2 + ITGAL.
NECTIN3/102563692 [NECTIN3] binds NECTIN1.
CD80 activates CD28, CTLA4 and CD274/106738022 [PDL1].
CD86 activates CD28 and CTLA4.
ICOSLG activates ICOS, CD28 and CTLA4.
VSIR activates IGSF11/109285412 [IGSF11].
CD274/106738022 [PDL1] activates CD80.
102558833 [MHC1] group (102558833 [MHC1], 102559065 [MHC1], 102559303 [MHC1], 102560511 [MHC1], 102560735 [MHC1], 102560891 [MHC1], 102561593 [MHC1], 102561818 [MHC1], 102562213 [MHC1], 102562567 [MHC1], 102564562 [MHC1], 102567030 [MHC1], 102567251 [MHC1], 102567483 [MHC1], 102571229 [MHC1], 102572318 [MHC1], 102574471 [MHC1], 102574843 [MHC1], 109280177 [MHC1]) activates CD8A/CD8B.
ICAM2 activates the complex of ITGB2 + ITGAL.
F11R binds JAM2 and JAM3.
JAM3 binds JAM2 and JAM3.
JAM2 binds JAM2 and JAM3.
ESAM binds ESAM.
CDH5 binds CDH5.
ICAM2 binds the complex of ITGB2 + ITGAL and the complex of ITGB2 + ITGAM.
JAM3 binds the complex of ITGB2 + ITGAM.
CDH2 activates CDH2.
L1CAM binds NCAM2/NCAM1 and L1CAM.
NCAM2/NCAM1 binds NCAM2/NCAM1.
CADM1 binds CADM1.
NEGR1 binds NEGR1.
NFASC binds the complex of CNTNAP1 + CNTN1.
CNTN2 binds the complex of CNTNAP2 + CNTN2.
NECTIN1 activates NECTIN1.
CDH1/102576711 [CDH1] activates CDH1/102576711 [CDH1].
102560297 [MHC2] group (102560297 [MHC2], 102561708 [MHC2], Almi-DB01, Almi-DA01, 102568895 [MHC2], 102574073 [MHC2], Almi-DB04, 102576197 [MHC2], 106738259 [MHC2]) activates CD4.
CD274/106738022 [PDL1] activates PDCD1.
CD40 binds CD40LG.
NECTIN2 activates CD226 and TIGIT.
NECTIN3/102563692 [NECTIN3] activates TIGIT.
PECAM1 binds PECAM1.
CD99L2/XG/CD99 binds CD99L2/XG/CD99.
The complex of ITGA9 + ITGB1 activates VCAM1.
VCAM1 binds ITGA4.
JAM2 binds the complex of ITGB1 + ITGA4.
The complex of ITGB1 + ITGA4 activates VCAM1.
LRRC4C activates NTNG1.
LRRC4 activates NTNG2.
LRRC4B activates PTPRF/106737097 [PTPRF].
MPZ binds MPZ.
MAG binds MAG.
CDH1/102576711 [CDH1] binds CDH1/102576711 [CDH1].
CDH2 binds CDH2.
PDCD1LG2 activates PDCD1.
ALCAM binds CD6.
CD40LG activates CD40.
CD28 activates CD80.
CD58 binds CD2.
JAM3 binds the complex of ITGB2 + ITGAM.
SELP/SELE binds SELPLG.
SELPLG activates SELP/SELE.
MADCAM1 binds ITGA4.
NRXN1/NRXN3 activates NLGN2 group (NLGN2, NLGN4X, NLGN3, NLGN1).
PTPRS binds SLITRK1 group (SLITRK1, SLITRK2, SLITRK4, SLITRK5, SLITRK6).
PTPRD binds SLITRK3.
NECTIN2 binds NECTIN3/102563692 [NECTIN3].
The complex of ITGB2 + ITGAL activates CD226 and ICAM2.
ICAM2 activates the complex of ITGB2 + ITGAL.
ICAM2 binds the complex of ITGB2 + ITGAL.
ICAM2 binds the complex of ITGB2 + ITGAL.
PECAM1 activates PECAM1.
CNTN1 activates NRCAM.
NCAM2/NCAM1 activates NCAM2/NCAM1.
CADM3 binds CADM3.
PTPRM binds PTPRM.
NFASC binds the complex of CNTNAP1 + CNTN1.
PTPRC binds CD22.
SPN binds SIGLEC1.
ICAM2 binds the complex of ITGB2 + ITGAL.
JAML binds CXADR.
L1CAM activates L1CAM.
CNTN2 binds CNTN2 and L1CAM.
CNTN2 binds the complex of CNTNAP2 + CNTN2.
CDH4 activates CDH4.
CDH15 binds CDH15.

Genes
CD40 (102563086): CD40 molecule [K03160]
CD40LG (102575281): CD40 ligand [K03161]
CD80 (102566599): T-lymphocyte activation antigen CD80 [K05412]
CD86 (102564301): CD86 molecule [K05413]
102576711: B-cadherin-like [K05689]
CDH1 (106737158): cadherin 1 [K05689]
PTPRM (102570948): protein tyrosine phosphatase, receptor type M [K05693; EC 3.1.3.48]
PTPRF (102559532): receptor-type tyrosine-protein phosphatase F [K05695; EC 3.1.3.48]
106737097: receptor-type tyrosine-protein phosphatase F [K05695; EC 3.1.3.48]
ITGAL (102574904): integrin subunit alpha L [K05718]
ITGB1 (102575802): integrin subunit beta 1 [K05719]
NECTIN1 (102576345): nectin cell adhesion molecule 1 [K06081]
CLDN10 (102560215): claudin 10 [K06087]
CLDN19 (102562367): claudin 19 [K06087]
102562605: claudin-16-like [K06087]
CLDN11 (102563119): claudin 11 [K06087]
CLDN15 (102563132): claudin 15 [K06087]
CLDN25 (102565910): claudin 25 [K06087]
CLDN12 (102566275): claudin 12 [K06087]
CLDN18 (102567392): claudin 18 [K06087]
CLDN7 (102568117): claudin 7 [K06087]
102569936: claudin-15 [K06087]
CLDN20 (102570885): claudin 20 [K06087]
CLDN1 (102572121): claudin 1 [K06087]
102573189: claudin-22-like [K06087]
CLDN3 (102573972): claudin-3 [K06087]
CLDN14 (102573985): claudin 14 [K06087]
CLDN6 (102574071): claudin 6 [K06087]
CLDN4 (102574213): claudin-4 [K06087]
CLDN9 (102574313): claudin-4 [K06087]
CLDN2 (102574552): claudin 2 [K06087]
CLDN8 (102575197): claudin-8 [K06087]
CLDN17 (102575434): claudin-17 [K06087]
CLDN5 (102577079): claudin 5 [K06087]
106737297: claudin-9 [K06087]
106737590: claudin-16 [K06087]
CLDN16 (106738200): claudin 16 [K06087]
102562338: occludin [K06088]
OCLN (106736853): occludin [K06088]
106739579: occludin-like [K06088]
F11R (102571629): junctional adhesion molecule A [K06089]
SDC1 (102572723): syndecan 1 [K06257]
CD2 (106738113): CD2 molecule [K06449]
CD4 (102572958): CD4 molecule [K06454]
CD6 (102566765): CD6 molecule [K06456]
CD8A (102576858): CD8a molecule [K06458]
CD8B (106737144): CD8b molecule [K06459]
ITGAM (102569053): integrin subunit alpha M [K06461]
ITGB2 (102563942): integrin subunit beta 2 [K06464]
CD22 (106739625): CD22 molecule [K06467]
CD28 (102568525): CD28 molecule [K06470]
PECAM1 (102567864): platelet and endothelial cell adhesion molecule 1 [K06471]
CD34 (102574204): CD34 molecule [K06474]
SPN (102574111): sialophorin [K06477]
PTPRC (102574965): protein tyrosine phosphatase, receptor type C [K06478; EC 3.1.3.48]
ITGA4 (102564142): integrin subunit alpha 4 [K06483]
ITGA6 (102565962): integrin subunit alpha 6 [K06485]
ITGAV (102569658): integrin subunit alpha V [K06487]
NCAM2 (102572165): neural cell adhesion molecule 2 [K06491]
NCAM1 (106737035): neural cell adhesion molecule 1 [K06491]
CD58 (102572302): CD48 antigen [K06492]
SELP (102565633): P-selectin [K06496]
SELE (102568409): selectin E [K06496]
CD99L2 (102565147): CD99 molecule like 2 [K06520]
XG (102566297): glycoprotein Xg [K06520]
CD99 (102566532): CD99 molecule [K06520]
ICAM2 (102576680): intercellular adhesion molecule 2 [K06523]
VCAM1 (102570029): vascular cell adhesion molecule 1 [K06527]
NECTIN2 (102571136): nectin cell adhesion molecule 2 [K06531]
CDH5 (102563987): cadherin 5 [K06533]
CTLA4 (102563598): cytotoxic T-lymphocyte associated protein 4 [K06538]
SELPLG (102568378): selectin P ligand [K06544]
ALCAM (102572289): activated leukocyte cell adhesion molecule [K06547]
SIGLEC1 (102577062): sialic acid binding Ig like lectin 1 [K06548]
L1CAM (102572953): L1 cell adhesion molecule [K06550]
CD226 (102570818): CD226 molecule [K06567]
ITGA8 (102574925): integrin subunit alpha 8 [K06584]
ITGA9 (102575161): integrin subunit alpha 9 [K06585]
ITGB8 (102563842): integrin subunit beta 8 [K06591]
102563692: nectin-3-like [K06592]
NECTIN3 (102572340): nectin-4 [K06592]
PDCD1LG2 (102558645): programmed cell death 1 ligand 2 [K06708]
ICOSLG (102574755): inducible T-cell costimulator ligand [K06710]
ICOS (102571456): inducible T-cell costimulator [K06713]
JAM2 (102573960): junctional adhesion molecule 2 [K06735]
CDH2 (102559637): cadherin 2 [K06736]
PDCD1 (106737595): programmed cell death protein 1 [K06744]
CD274 (102558411): CD274 molecule [K06745]
106738022: CD276 antigen homolog [K06745]
CD276 (102566181): CD276 molecule [K06746]
106740032: CD276 antigen-like [K06746]
VTCN1 (102560801): immune costimulatory protein B7-H4 [K06747]
102558833: major histocompatibility complex class I-related gene protein [K06751]
102559065: major histocompatibility complex class I-related gene protein [K06751]
102559303: major histocompatibility complex class I-related gene protein [K06751]
102560511: major histocompatibility complex class I-related gene protein [K06751]
102560735: major histocompatibility complex class I-related gene protein-like [K06751]
102560891: class I histocompatibility antigen, F10 alpha chain [K06751]
102561593: major histocompatibility complex class I-related gene protein [K06751]
102561818: class I histocompatibility antigen, Gogo-C*0203 alpha chain [K06751]
102562213: major histocompatibility complex class I-related gene protein [K06751]
102562567: major histocompatibility complex class I-related gene protein [K06751]
102564562: class I histocompatibility antigen, F10 alpha chain-like [K06751]
102567030: major histocompatibility complex class I-related gene protein-like [K06751]
102567251: major histocompatibility complex class I-related gene protein-like [K06751]
102567483: major histocompatibility complex class I-related gene protein [K06751]
102571229: major histocompatibility complex class I-related gene protein [K06751]
102572318: H-2 class I histocompatibility antigen, Q9 alpha chain [K06751]
102574471: major histocompatibility complex class I-related gene protein [K06751]
102574843: class I histocompatibility antigen, F10 alpha chain-like [K06751]
109280177: major histocompatibility complex class I-related gene protein-like [K06751]
102560297: DLA class II histocompatibility antigen, DR-1 beta chain-like [K06752]
102561708: DLA class II histocompatibility antigen, DR-1 beta chain [K06752]
Almi-DB01 (102561933): DLA class II histocompatibility antigen, DR-1 beta chain [K06752]
Almi-DA01 (102568501): HLA class II histocompatibility antigen, DR alpha chain [K06752]
102568895: class II histocompatibility antigen, M alpha chain [K06752]
102574073: HLA class II histocompatibility antigen, DM beta chain-like [K06752]
Almi-DB04 (102574135): HLA class II histocompatibility antigen, DQ beta 1 chain [K06752]
102576197: rano class II histocompatibility antigen, A beta chain [K06752]
106738259: HLA class II histocompatibility antigen, DP beta 1 chain-like [K06752]
NRCAM (102571208): neuronal cell adhesion molecule [K06756]
NFASC (102570743): neurofascin [K06757]
CNTN1 (102572203): contactin 1 [K06759]
CNTN2 (102573481): contactin 2 [K06760]
NEO1 (102567106): neogenin 1 [K06766]
MPZ (102573994): myelin protein zero [K06770]
MAG (102575461): myelin associated glycoprotein [K06771]
NEGR1 (102570498): neuronal growth regulator 1 [K06775]
PTPRD (102576393): protein tyrosine phosphatase, receptor type D [K06777; EC 3.1.3.48]
PTPRS (102571367): protein tyrosine phosphatase, receptor type S [K06778; EC 3.1.3.48]
MADCAM1 (102568700): mucosal vascular addressin cell adhesion molecule 1 [K06779]
CADM3 (102564150): cell adhesion molecule 3 [K06780]
CADM1 (102557976): cell adhesion molecule 1 [K06781]
JAM3 (102570775): junctional adhesion molecule 3 [K06785]
ESAM (102569552): endothelial cell adhesion molecule [K06787]
CXADR (102571659): coxsackievirus and adenovirus receptor [K06788]
IGSF11 (102562584): immunoglobulin superfamily, member 11 [K06791]
109285412: immunoglobulin superfamily, member 11 [K06791]
VCAN (102559472): versican [K06793]
CDH4 (102565627): cadherin 4, type 1, R-cadherin [K06797]
CDH15 (106737417): cadherin 15, M-cadherin [K06809]
GLG1 (102565965): Golgi apparatus protein 1 [K06816]
NRXN1 (102558540): neurexin 1 [K07377]
NRXN3 (102570703): neurexin 3 [K07377]
NLGN2 (102557912): neuroligin 2 [K07378]
NLGN4X (102564198): neuroligin 4, X-linked [K07378]
NLGN3 (102573383): neuroligin 3 [K07378]
NLGN1 (106737088): neuroligin 1 [K07378]
CNTNAP1 (102568795): contactin associated protein 1 [K07379]
CNTNAP2 (102562909): contactin associated protein-like 2 [K07380]
NTNG1 (102570206): netrin-G1 [K07522]
LRRC4C (102561289): netrin-G1 ligand [K07523]
SDC2 (102569342): syndecan 2 [K16336]
SDC3 (102572490): syndecan 3 [K16337]
SDC4 (102568890): syndecan 4 [K16338]
TIGIT (102557747): T-cell immunoreceptor with Ig and ITIM domains [K16350]
LRRC4 (102569299): netrin-G2 ligand [K16351]
NTNG2 (102562300): netrin-G2 [K16359]
LRRC4B (102560023): netrin-G3 ligand [K16360]
VSIR (102570731): V-type immunoglobulin domain-containing suppressor of T-cell activation [K23268]
SLITRK1 (102566597): SLIT and NTRK-like protein 1 [K25832]
SLITRK2 (102575561): SLIT and NTRK-like protein 2 [K25833]
SLITRK3 (102570824): SLIT and NTRK-like protein 3 [K25834]
SLITRK4 (102564153): SLIT and NTRK like family member 4 [K25835]
SLITRK5 (102557669): SLIT and NTRK-like protein 5 [K25836]
SLITRK6 (102574867): SLIT and NTRK-like protein 6 [K25837]
JAML (109283874): junctional adhesion molecule-like [K28137]
